Organism: Glycine max
Source: MapMan bin assignment (MapMan store resource 533)

Genes assigned to this bin (63):
AUX22 AUX28 GH1 glyma.02g142400 glyma.06g091700 glyma.10g000700 glyma.10g180000 LOC100305535 LOC100305794 LOC100499872 LOC100500373 LOC100500488 LOC100527033 LOC100527448 LOC100527777 LOC100777024 LOC100778529 LOC100779400 LOC100780214 LOC100780752 LOC100781660 LOC100781847 LOC100783140 LOC100783314 LOC100783359
LOC100784866 LOC100785203 LOC100785733 LOC100789143 LOC100789251 LOC100791342 LOC100792134 LOC100793397 LOC100793822 LOC100795203 LOC100795749 LOC100796888 LOC100799088 LOC100799244 LOC100799875 LOC100800212 LOC100802759 LOC100803065 LOC100803754 LOC100803986 LOC100804096 LOC100804423 LOC100804593 LOC100804782 LOC100806699
LOC100808466 LOC100809479 LOC100810013 LOC100810762 LOC100811879 LOC100813788 LOC100815098 LOC100815447 LOC100818083 LOC100818376 LOC100818881 LOC102665969 SLR1

MapMan bin: Phytohormone action > auxin > perception and signal transduction > transcriptional repressor (IAA/AUX)
Identifier: 11.2.2.2
Parent bin: Phytohormone action > auxin > perception and signal transduction
